L-threonine biosynthesis in Chamaesiphon polymorphus CCALA 037

Class: Amino-acid biosynthesis. Proteins placed by automatic annotation (unreviewed entries).

Sub-pathway: L-threonine from L-aspartate
Step 1 of 5: aspartate kinase (EC 2.7.2.4). Genes: C7B77_10315 (A0A2T1GGU7)
  L-aspartate + ATP = 4-phospho-L-aspartate + ADP [RHEA:23776]
Step 2 of 5: aspartate-semialdehyde dehydrogenase (EC 1.2.1.11). Genes: asd (C7B77_23945, A0A2T1FTK8)
  L-aspartate 4-semialdehyde + phosphate + NADP(+) = 4-phospho-L-aspartate + NADPH + H(+) [RHEA:24284]
Step 3 of 5: homoserine dehydrogenase (EC 1.1.1.3). Genes: C7B77_06855 (A0A2T1GJB5)
  L-homoserine + NADP(+) = L-aspartate 4-semialdehyde + NADPH + H(+) [RHEA:15761]
Step 4 of 5: homoserine kinase (EC 2.7.1.39). Genes: thrB (C7B77_14310, A0A2T1GDW7)
  L-homoserine + ATP = O-phospho-L-homoserine + ADP + H(+) [RHEA:13985]
Step 5 of 5: threonine synthase (EC 4.2.3.1). Genes: C7B77_21155 (A0A2T1G3J7), C7B77_01760 (A0A2T1GMS7)
  O-phospho-L-homoserine + H2O = L-threonine + phosphate [RHEA:10840]
